Bacterial secretion system - Methanothermobacter thermautotrophicus
KEGG pathway mth03070
Organism: Methanothermobacter thermautotrophicus (Prokaryotes > Archaea > Methanobacteriota > Methanothermobacter)
Derived from the reference map by orthology, which does not show that the pathway is active here.
Class: Environmental Information Processing > Membrane transport

Genes
MTH_849: protein-export membrane protein, SecD [K03072]
MTH_848: protein-export membrane protein, SecF [K03074]
MTH_26: preprotein translocase SecY [K03076]
MTH_1608: signal recognition particle protein (docking protein) [K03110]
MTH_1321: signal recognition particle protein SRP54 [K03106; EC 3.6.5.4]
